A KEGG organism pathway
Organism: Companilactobacillus pabuli (Prokaryotes > Bacteria > Bacilli > Companilactobacillus)
Genes are placed on KEGG's reference pathway by orthology. The organism may not use every step.

Reactions:
Daidzin => Daidzein. Daidzin + H2O <=> Daidzein + beta-D-Glucose (R13051, EC 3.2.1.21). Catalysed by beta-glucosidase: G6534_03070.
Genistin => Genistein. Genistin + H2O <=> Genistein + beta-D-Glucose (R13052, EC 3.2.1.21). Catalysed by beta-glucosidase: G6534_03070.
Rutin => Isoquercitrin. Rutin + H2O <=> Isoquercitrin + beta-L-Rhamnose (R13063, EC 3.2.1.40). Catalysed by alpha-L-rhamnosidase: G6534_05005.
Isoquercitrin => Quercetin. Isoquercitrin + H2O <=> Quercetin + beta-D-Glucose (R13065, EC 3.2.1.21). Catalysed by beta-glucosidase: G6534_03070.
Naringin => Naringenin 7-O-beta-D-glucoside. Naringin + H2O <=> Naringenin 7-O-beta-D-glucoside + beta-L-Rhamnose (R13064, EC 3.2.1.40). Catalysed by alpha-L-rhamnosidase: G6534_05005.
Naringenin 7-O-beta-D-glucoside => Naringenin. Naringenin 7-O-beta-D-glucoside + H2O <=> Naringenin + beta-D-Glucose (R13081, EC 3.2.1.21). Catalysed by beta-glucosidase: G6534_03070.

The pathway described above: Degradation of flavonoids - Companilactobacillus pabuli
KEGG pathway cpab00946
Class: Metabolism > Biosynthesis of other secondary metabolites

Flavonoids are polyphenolic compounds with the C6-C3-C6 skeleton structure. Natural flavonoids, including their O-glycoside and C-glycoside forms, are synthesized as plant secondary metabolites and thus ubiquitously found in foods of plant origin. Because of the potential health benefits of dietary flavonoids, there has been much interest in characterizing the involvement of gut microbiome and identifying key metabolites and their interactions. For example, equol metabolized from soy products is known to have estrogenic activity.
